# Nucleotide metabolism > purines > ribonucleotide (RN) anabolism

Organism: Triticum turgidum
Source: MapMan bin assignment (PLAZA 5.0)

Nucleotide metabolism > purines > ribonucleotide (RN) anabolism > phosphoribosyldiphosphate 5-amidotransferase (2):
TRITD1Av1G168870 TRITD1Bv1G154730

Nucleotide metabolism > purines > ribonucleotide (RN) anabolism > adenylosuccinate synthase (1):
PURA

Nucleotide metabolism > purines > ribonucleotide (RN) anabolism > glycinamide RN synthetase (GARS) (3):
TRITD4Av1G226740, TRITD4Bv1G180050, TRITD7Bv1G221210

Nucleotide metabolism > purines > ribonucleotide (RN) anabolism > glycinamide RN transformylase (4):
TRITD1Av1G221390, TRITD1Bv1G219030, TRITD7Av1G089610, TRITD7Bv1G070860

Nucleotide metabolism > purines > ribonucleotide (RN) anabolism > formylglycinamidine RN synthase (5):
TRITD1Av1G204490, TRITD1Bv1G099110, TRITD1Bv1G196730, TRITD2Av1G172840, TRITD2Bv1G143010

Nucleotide metabolism > purines > ribonucleotide (RN) anabolism > aminoimidazole RN synthase (3):
TRITD5Bv1G237070, TRITD5Bv1G024190, TRITD5Av1G026570

Nucleotide metabolism > purines > ribonucleotide (RN) anabolism > aminoimidazole RN carboxylase (2):
TRITD3Av1G049000, TRITD3Bv1G059100

Nucleotide metabolism > purines > ribonucleotide (RN) anabolism > N-succinyl 5-aminoimidazole-4-carboxamide RN synthase (2):
TRITD5Bv1G141000, TRITD5Av1G151920

Nucleotide metabolism > purines > ribonucleotide (RN) anabolism > adenylosuccinate lyase (2):
TRITD4Bv1G113230 TRITD4Av1G059480

Nucleotide metabolism > purines > ribonucleotide (RN) anabolism > bifunctional 5-aminoimidazole-4-carboxamide RN transformylase and IMP cyclohydrolase (5):
TRITD1Av1G178020, TRITD3Av1G217470, TRITD3Bv1G249610, TRITD1Bv1G164070, TRITD3Av1G256930

Identifier: 6.1.1
Parent bin: Nucleotide metabolism > purines
Child terms with annotated genes: Nucleotide metabolism > purines > ribonucleotide (RN) anabolism > phosphoribosyldiphosphate 5-amidotransferase (2); Nucleotide metabolism > purines > ribonucleotide (RN) anabolism > adenylosuccinate synthase (1); Nucleotide metabolism > purines > ribonucleotide (RN) anabolism > glycinamide RN synthetase (GARS) (3); Nucleotide metabolism > purines > ribonucleotide (RN) anabolism > glycinamide RN transformylase (4); Nucleotide metabolism > purines > ribonucleotide (RN) anabolism > formylglycinamidine RN synthase (5); Nucleotide metabolism > purines > ribonucleotide (RN) anabolism > aminoimidazole RN synthase (3); Nucleotide metabolism > purines > ribonucleotide (RN) anabolism > aminoimidazole RN carboxylase (2); Nucleotide metabolism > purines > ribonucleotide (RN) anabolism > N-succinyl 5-aminoimidazole-4-carboxamide RN synthase (2); Nucleotide metabolism > purines > ribonucleotide (RN) anabolism > adenylosuccinate lyase (2); Nucleotide metabolism > purines > ribonucleotide (RN) anabolism > bifunctional 5-aminoimidazole-4-carboxamide RN transformylase and IMP cyclohydrolase (5)
